L-arginine biosynthesis in Microbacterium rhizomatis

Class: Amino-acid biosynthesis. Proteins placed by automatic annotation (unreviewed entries).

Sub-pathway: N(2)-acetyl-L-ornithine from L-glutamate
Step 1 of 4: amino-acid N-acetyltransferase (EC 2.3.1.1); glutamate N-acetyltransferase (EC 2.3.1.35). Genes: argJ (F6B43_05090, A0A5J5J7N2)
  L-glutamate + acetyl-CoA = N-acetyl-L-glutamate + CoA + H(+) [RHEA:24292]
  N(2)-acetyl-L-ornithine + L-glutamate = N-acetyl-L-glutamate + L-ornithine [RHEA:15349]
Step 2 of 4: acetylglutamate kinase (EC 2.7.2.8). Genes: argB (F6B43_05085, A0A5J5J785)
  N-acetyl-L-glutamate + ATP = N-acetyl-L-glutamyl 5-phosphate + ADP [RHEA:14629]
Step 3 of 4: N-acetyl-gamma-glutamyl-phosphate reductase (EC 1.2.1.38). Genes: argC (F6B43_05095, A0A5J5J4J8)
  N-acetyl-L-glutamate 5-semialdehyde + phosphate + NADP(+) = N-acetyl-L-glutamyl 5-phosphate + NADPH + H(+) [RHEA:21588]
Step 4 of 4: acetylornithine transaminase (EC 2.6.1.11). Genes: argD (F6B43_05080, A0A5J5J9G1)
  N(2)-acetyl-L-ornithine + 2-oxoglutarate = N-acetyl-L-glutamate 5-semialdehyde + L-glutamate [RHEA:18049]

Sub-pathway: carbamoyl phosphate from bicarbonate
Step 1 of 1: carbamoyl-phosphate synthase (glutamine-hydrolyzing) (EC 6.3.5.5). Genes: carA (F6B43_02540, A0A5J5J6F9)
  hydrogencarbonate + L-glutamine + 2 ATP + H2O = carbamoyl phosphate + L-glutamate + 2 ADP + phosphate + 2 H(+) [RHEA:18633]
  L-glutamine + H2O = L-glutamate + NH4(+) [RHEA:15889]
Step 1 of 1: carbamoyl-phosphate synthase (glutamine-hydrolyzing) (EC 6.3.5.5); carbamoyl-phosphate synthase (ammonia) (EC 6.3.4.16). Genes: carB (F6B43_02545, A0A5J5J3E6)
  hydrogencarbonate + L-glutamine + 2 ATP + H2O = carbamoyl phosphate + L-glutamate + 2 ADP + phosphate + 2 H(+) [RHEA:18633]
  hydrogencarbonate + NH4(+) + 2 ATP = carbamoyl phosphate + 2 ADP + phosphate + 2 H(+) [RHEA:18029]

Sub-pathway: L-arginine from L-ornithine and carbamoyl phosphate
Step 2 of 3: argininosuccinate synthase (EC 6.3.4.5). Genes: argG (F6B43_14285, A0A5J5IY06)
  L-citrulline + L-aspartate + ATP = 2-(N(omega)-L-arginino)succinate + AMP + diphosphate + H(+) [RHEA:10932]
Step 3 of 3: argininosuccinate lyase (EC 4.3.2.1). Genes: argH (F6B43_05050, A0A5J5J6D3)
  2-(N(omega)-L-arginino)succinate = fumarate + L-arginine [RHEA:24020]
